glucosinolate biosynthesis from tetrahomomethionine

Organism: Zea mays CML103
Source: MaizeGDB_E2P2_CML103 E2P2 pathway table (computationally predicted pathway/genome database)

Identifier: PWYQT-4473
Pathway class: Glucosinolate Biosynthesis
Linked pathways: 8-(methylsulfanyl)-2-oxooctanoate -> aliphatic glucosinolate biosynthesis, side chain elongation cycle
Evidence in the reference record: experimental
References: PMID 19483696, 20303821, 18799661

Summary (from the reference record of this pathway):
Glucosinolates are nitrogen and sulfur containing secondary metabolites found mainly in the order Capparales, which includes crop plants such as oilseed rape, and the model plant Arabidopsis of the Brassicaceae family. Glucosinolates play an important role in plant defense. They also give the typical sharp taste and odor to many members of the Brassicaceae family such as mustard. Glucosinolates are derived from amino acids including methionine, phenylalanine and tyrosine, or tryptophan and are grouped into aliphatic, aromatic, and indolic glucosinolates, respectively. Most of our knowledge on glucosinolate metabolism came from studies in Arabidopsis. Arabidopsis accumulates over 30 different glucosinolates, of which the majority are aliphatic glucosinolates derived from chain elongated methionine (range from homomethionine to hexahomomethionine) (compare aliphatic glucosinolate biosynthesis, side chain elongation cycle). The profile of these glucosinolates varies a lot among Arabidopsis ecotypes, a result of allelic variation of the genes involved in glucosinolate biosynthesis. The conversion of aldoxime to thiohydroximate in glucosinolate biosynthesis involves the incorporation of reduced sulfur. Cysteine was previously suggested to be the sulfur-donor. Recent evidence indicates, however, glutathione is more likely to be the sulfur-donating molecule [PMID 19483696].

Reaction steps:
1. L-tetrahomomethionine + 2 dioxygen + 2 reduced [NADPH-hemoprotein reductase] => 3 H2O + CO2 + 2 oxidized [NADPH-hemoprotein reductase] + (E)-7-(methylthio)heptanaldoxime (EC 1.14.14; RXNQT-4311)
   no enzyme is linked to this step in the database
2. (E)-7-(methylthio)heptanaldoxime + dioxygen + a reduced [NADPH-hemoprotein reductase] => 1-aci-nitro-7-(methylsulfanyl)heptane + H2O + an oxidized [NADPH-hemoprotein reductase] (RXN-11417)
   no enzyme is linked to this step in the database
3. 1-aci-nitro-7-(methylsulfanyl)heptane + glutathione => (E)-1-(glutathion-S-yl)-N-hydroxy-ω-(methylsulfanyl)heptan-1-imine + H2O (RXN-11425; spontaneous)
4. (E)-1-(glutathion-S-yl)-N-hydroxy-ω-(methylsulfanyl)heptan-1-imine + H2O => (E)-1-(L-cysteinylglycin-S-yl)-N-hydroxy-ω-(methylsulfanyl)heptan-1-imine + L-glutamate (EC 3.4.19.16; RXN-11433)
   enzyme: glucosinolate gamma-glutamyl hydrolase, encoded by Zm00021ab053800, Zm00021ab100100, Zm00021ab209580, Zm00021ab220220
5. (E)-1-(L-cysteinylglycin-S-yl)-N-hydroxy-ω-(methylsulfanyl)heptan-1-imine + H2O => 7-(methylthio)heptyl-thiohydroximate + L-seryl-glycine (EC 4.4.1; RXN-11441)
   no enzyme is linked to this step in the database
6. UDP-α-D-glucose + 7-(methylthio)heptyl-thiohydroximate => H+ + 6-(methylthio)hexyldesulfoglucosinolate + UDP (EC 2.4.1.195; RXNQT-4326)
   no enzyme is linked to this step in the database
7. 6-(methylthio)hexyldesulfoglucosinolate + 3'-phosphoadenylyl-sulfate => adenosine 3',5'-bisphosphate + H+ + 6-(methylthio)hexyl-glucosinolate (EC 2.8.2; RXNQT-4331)
   enzyme: enzyme, encoded by Zm00021ab053520
8. 6-(methylthio)hexyl-glucosinolate + dioxygen + NADPH + H+ => 6-methylsulfinylhexyl-glucosinolate + H2O + NADP+ (EC 1.14.13.237; RXNQT-4336)
   enzyme: aliphatic glucosinolate S-oxygenase, encoded by Zm00021ab023080, Zm00021ab023440, Zm00021ab303180

Genes (8): Zm00021ab053800, Zm00021ab100100, Zm00021ab209580, Zm00021ab220220, Zm00021ab053520, Zm00021ab023080, Zm00021ab023440, Zm00021ab303180
